Organism: Simonsiella muelleri ATCC 29453. Proteins placed by automatic annotation (unreviewed entries).

Sub-pathway: acetyl-CoA from acetate
Step 1 of 2: acetate kinase (EC 2.7.2.1). Genes: ackA (HMPREF9021_00817, V9H6B8)
  acetate + ATP = acetyl phosphate + ADP [RHEA:11352]

Pathway: acetyl-CoA biosynthesis (metabolic intermediate biosynthesis) in Simonsiella muelleri ATCC 29453.
